DNA replication in Sulfurivirga caldicuralii

Class: Genetic information processing. Proteins placed by automatic annotation (unreviewed entries).

Member: ribonucleoside-diphosphate reductase (EC 1.17.4.1). Genes: SAMN05443662_1414 (A0A1N6GMZ0)
  a 2'-deoxyribonucleoside 5'-diphosphate + [thioredoxin]-disulfide + H2O = a ribonucleoside 5'-diphosphate + [thioredoxin]-dithiol [RHEA:23252]
Other members. Genes: SAMN05443662_1261 (A0A1N6GAF8)
